Tetrahydrofolate interconversion in Yoonia tamlensis

Class: One-carbon metabolism. Proteins placed by automatic annotation (unreviewed entries).

Member: glycine hydroxymethyltransferase (EC 2.1.2.1); D-alanine 2-hydroxymethyltransferase (EC 2.1.2.7). Genes: glyA (SAMN04488005_0546, A0A1I6FUZ9)
  (6R)-5,10-methylene-5,6,7,8-tetrahydrofolate + glycine + H2O = (6S)-5,6,7,8-tetrahydrofolate + L-serine [RHEA:15481]
  (6R)-5,10-methylene-5,6,7,8-tetrahydrofolate + D-alanine + H2O = 2-methylserine + (6S)-5,6,7,8-tetrahydrofolate [RHEA:10064]
Member: methylenetetrahydrofolate reductase (NADH) (EC 1.5.1.54); methylenetetrahydrofolate reductase [NAD(P)H] (EC 1.5.1.20). Genes: SAMN04488005_2158 (A0A1I6GTS9)
  (6S)-5-methyl-5,6,7,8-tetrahydrofolate + NAD(+) = (6R)-5,10-methylene-5,6,7,8-tetrahydrofolate + NADH + H(+) [RHEA:19821]
Member: formate--tetrahydrofolate ligase (EC 6.3.4.3). Genes: fhs (SAMN04488005_3213, A0A1I6I1G1)
  (6S)-5,6,7,8-tetrahydrofolate + formate + ATP = (6R)-10-formyltetrahydrofolate + ADP + phosphate [RHEA:20221]
Member: methenyltetrahydrofolate cyclohydrolase (EC 3.5.4.9); methylenetetrahydrofolate dehydrogenase (NADP(+)) (EC 1.5.1.5). Genes: folD (SAMN04488005_0326, A0A1I6FRH0)
  (6R)-5,10-methenyltetrahydrofolate + H2O = (6R)-10-formyltetrahydrofolate + H(+) [RHEA:23700]
  (6R)-5,10-methylene-5,6,7,8-tetrahydrofolate + NADP(+) = (6R)-5,10-methenyltetrahydrofolate + NADPH [RHEA:22812]
